# RNA processing > organelle machinery > ribonuclease activities > exoribonuclease (RNase R)

Organism: Brassica rapa
Source: MapMan bin assignment (PLAZA 5.0)

Genes assigned to this bin (1):
- BraA10t45368Z

Identifier: 16.11.1.2
Parent bin: RNA processing > organelle machinery > ribonuclease activities
